Acetyl-CoA biosynthesis in Bifidobacterium erythrocebi

Class: Metabolic intermediate biosynthesis. Proteins placed by automatic annotation (unreviewed entries).

Sub-pathway: acetyl-CoA from acetate
Step 1 of 2: acetate kinase (EC 2.7.2.1). Genes: ackA (G1C98_1093, A0A7Y0ETX4)
  acetate + ATP = acetyl phosphate + ADP [RHEA:11352]
